Thiamine diphosphate biosynthesis in Acinetobacter lanii

Class: Cofactor biosynthesis. Proteins placed by automatic annotation (unreviewed entries).

Sub-pathway: 4-methyl-5-(2-phosphoethyl)-thiazole from 5-(2-hydroxyethyl)-4-methylthiazole
Step 1 of 1: hydroxyethylthiazole kinase (EC 2.7.1.50). Genes: thiM (G8D99_06740, A0A6G8S3F7)
  5-(2-hydroxyethyl)-4-methylthiazole + ATP = 4-methyl-5-(2-phosphooxyethyl)-thiazole + ADP + H(+) [RHEA:24212]

Sub-pathway: thiamine phosphate from 4-amino-2-methyl-5-diphosphomethylpyrimidine and 4-methyl-5-(2-phosphoethyl)-thiazole
Step 1 of 1: thiamine phosphate synthase (EC 2.5.1.3). Genes: thiE (G8D99_10305, A0A6G8S5E9)
  2-(2-carboxy-4-methylthiazol-5-yl)ethyl phosphate + 4-amino-2-methyl-5-(diphosphooxymethyl)pyrimidine + 2 H(+) = thiamine phosphate + CO2 + diphosphate [RHEA:47848]
  4-methyl-5-(2-phosphooxyethyl)-thiazole + 4-amino-2-methyl-5-(diphosphooxymethyl)pyrimidine + H(+) = thiamine phosphate + diphosphate [RHEA:22328]
  2-[(2R,5Z)-2-carboxy-4-methylthiazol-5(2H)-ylidene]ethyl phosphate + 4-amino-2-methyl-5-(diphosphooxymethyl)pyrimidine + 2 H(+) = thiamine phosphate + CO2 + diphosphate [RHEA:47844]

Sub-pathway: thiamine diphosphate from thiamine phosphate
Step 1 of 1: thiamine-phosphate kinase (EC 2.7.4.16). Genes: thiL (G8D99_00425, A0A6G8S0C0)
  thiamine phosphate + ATP = thiamine diphosphate + ADP [RHEA:15913]

Not placed at a step:
Member: phosphomethylpyrimidine synthase (EC 4.1.99.17). Genes: thiC (G8D99_14325, A0A6G8S7G6)
  5-amino-1-(5-phospho-beta-D-ribosyl)imidazole + S-adenosyl-L-methionine = 4-amino-2-methyl-5-(phosphooxymethyl)pyrimidine + CO + 5'-deoxyadenosine + formate + L-methionine + 3 H(+) [RHEA:24840]
Member: thiazole synthase (EC 2.8.1.10). Genes: thiG (G8D99_05350, A0A6G8S334)
  [ThiS sulfur-carrier protein]-C-terminal-Gly-aminoethanethioate + 2-iminoacetate + 1-deoxy-D-xylulose 5-phosphate = [ThiS sulfur-carrier protein]-C-terminal Gly-Gly + 2-[(2R,5Z)-2-carboxy-4-methylthiazol-5(2H)-ylidene]ethyl phosphate + 2 H2O + H(+) [RHEA:26297]
Member: aminopyrimidine aminohydrolase (EC 3.5.99.2). Genes: tenA (G8D99_00970, A0A6G8S179)
  4-amino-5-aminomethyl-2-methylpyrimidine + H2O = 4-amino-5-hydroxymethyl-2-methylpyrimidine + NH4(+) [RHEA:31799]
  thiamine + H2O = 5-(2-hydroxyethyl)-4-methylthiazole + 4-amino-5-hydroxymethyl-2-methylpyrimidine + H(+) [RHEA:17509]
Other members. Genes: thiO (G8D99_11750, A0A6G8S678), G8D99_11975 (A0A6G8S6R3)
